Organism: Janthinobacterium agaricidamnosum NBRC 102515 = DSM 9628. Proteins placed by automatic annotation (unreviewed entries).

Sub-pathway: D-alanine from L-alanine
Step 1 of 1: alanine racemase (EC 5.1.1.1). Genes: alr (GJA_2942, W0V897), alr (GJA_3263, W0V961)
  L-alanine = D-alanine [RHEA:20249]

Pathway: D-alanine biosynthesis (amino-acid biosynthesis) in Janthinobacterium agaricidamnosum NBRC 102515 = DSM 9628.
